Protoheme biosynthesis in Nonlabens ponticola

Class: Porphyrin-containing compound metabolism. Proteins placed by automatic annotation (unreviewed entries).

Sub-pathway: protoheme from protoporphyrin-IX
Step 1 of 1: protoporphyrin ferrochelatase (EC 4.98.1.1); coproporphyrin ferrochelatase (EC 4.99.1.9). Genes: hemH (EJ995_03695, A0A3S9MW63)
  heme b + 2 H(+) = protoporphyrin IX + Fe(2+) [RHEA:22584]
  Fe-coproporphyrin III + 2 H(+) = coproporphyrin III + Fe(2+) [RHEA:49572]

Not placed at a step:
Member: coproporphyrinogen III oxidase (coproporphyrin-forming) (EC 1.3.3.15). Genes: hemG (EJ995_06230, A0A3S9MXH7)
  coproporphyrinogen III + 3 O2 = coproporphyrin III + 3 H2O2 [RHEA:43436]
